Borrelia miyamotoi MYK4
=======================

Carbohydrate-active enzymes of this genome, by CAZy family (locus or protein name [GenBank protein]).
Taxonomy ID: 47466
Lineage: cellular organisms; Bacteria; Pseudomonadati; Spirochaetota; Spirochaetia; Spirochaetales; Borreliaceae; Borrelia
Glycoside Hydrolases (GH) in 6 proteins; GlycosylTransferases (GT) in 5 proteins; Carbohydrate Esterases (CE) in 1 proteins; Carbohydrate-Binding Modules (CBM) in 3 proteins

GH3 (2): BmHDc8_5960 [BGB74640.1]; BmHDc8_0010 [BGB74045.1]
GH23 (1): BmHDc8_2550 [BGB74299.1]
GH63 (1): BmHDc8_3690 [BGB74413.1]
GH77 (1): BmHDc8_1590 (MalQ) [BGB74203.1]
GHnc (1): BmHDc8_5130 [BGB74557.1]
GT4 (1): BmHDc8_4440 [BGB74488.1]
GT28 (1): BmHDc8_7430 (MurG) [BGB74787.1]
GT51 (1): BmHDc8_7070 [BGB74751.1]
GT119 (2): BmHDc8_6940 (RodA) [BGB74738.1]; BmHDc8_2980 (FtsW) [BGB74342.1]
CE9 (1): BmHDc8_1460 (NagA) [BGB74190.1]
CBM50 (1): BmHDc8_7380 [BGB74782.1]
CBM50+CBM50 (1): BmHDc8_2580 [BGB74302.1]
CBM50+CBM50+CBM50+CBM50+CBM50 (1): BmHDc8_6010 [BGB74645.1]